ecModel_batch_improved (Yeast-Species-GEMs, ec_Zygosaccharomyces_rouxii_GEM): Glyoxylate and dicarboxylate metabolism
Organism: Zygosaccharomyces rouxii
78 reactions and 31 genes.

1. malate synthase, EC 2.3.3.9
   acetyl-CoA + glyoxylate + H2O -> (S)-malate + CoA + H+  (peroxisome)
   Genes: C5DSE8_ZYGRC

2. malate dehydrogenase, peroxisomal, EC 1.1.1.37
   (S)-malate + NAD -> H+ + NADH + oxaloacetate  (peroxisome)
   Genes: C5DQ43_ZYGRC

3. citrate synthase, peroxisomal, EC 2.3.3.16
   acetyl-CoA + H2O + oxaloacetate -> citrate + CoA + H+  (peroxisome)
   Genes: C5E4A5_ZYGRC

4. malate dehydrogenase, peroxisomal (reversible), EC 1.1.1.37
   H+ + NADH + oxaloacetate -> (S)-malate + NAD  (peroxisome)
   Genes: C5DQ43_ZYGRC

5. methylisocitrate lyase, EC 4.1.3.30
   (2S,3R)-3-hydroxybutane-1,2,3-tricarboxylic acid -> pyruvate + succinate  (mitochondrion)
   Genes: C5DXF8_ZYGRC

6. pyruvate dehydrogenase (No1)
   CoA [mitochondrion] + NAD [mitochondrion] + pyruvate [mitochondrion] + 3.9739e-06 prot_C5DXA8 [cytoplasm] + 3.9739e-06 prot_C5DP81 [cytoplasm] + 3.9739e-06 prot_C5DQ72 [cytoplasm] + 3.9739e-06 prot_C5DSP9 [cytoplasm] -> acetyl-CoA [mitochondrion] + CO2 [mitochondrion] + NADH [mitochondrion]
   Genes: C5DQ72_ZYGRC and C5DSP9_ZYGRC and C5DXA8_ZYGRC and C5DP81_ZYGRC

7. acetyl-CoA C-acetyltransferase, EC 2.3.1.9
   2 acetyl-CoA -> acetoacetyl-CoA + CoA  (mitochondrion)
   Genes: C5DPE5_ZYGRC

8. acetyl-CoA C-acetyltransferase (reversible), EC 2.3.1.9
   acetoacetyl-CoA + CoA -> 2 acetyl-CoA  (mitochondrion)
   Genes: C5DPE5_ZYGRC

9. citrate synthase, EC 2.3.3.1
   acetyl-CoA + H2O + oxaloacetate -> citrate + CoA + H+  (mitochondrion)
   Genes: C5E4A5_ZYGRC or C5DXE7_ZYGRC

10. citrate to cis-aconitate(3-) (arm)
   citrate -> pmet_r_0302  (mitochondrion)
   Genes: C5DUM4_ZYGRC or C5E1M3_ZYGRC

11. citrate to cis-aconitate(3-) (No1)
   1.382e-10 prot_C5DUM4 [cytoplasm] + pmet_r_0302 [mitochondrion] -> cis-aconitate [mitochondrion] + H2O [mitochondrion]
   Genes: C5DUM4_ZYGRC

12. cis-aconitate(3-) to isocitrate (arm)
   cis-aconitate + H2O -> pmet_r_0280  (mitochondrion)
   Genes: C5DUM4_ZYGRC or C5E1M3_ZYGRC

13. cis-aconitate(3-) to isocitrate (No1)
   pmet_r_0280 [mitochondrion] + 1.382e-10 prot_C5DUM4 [cytoplasm] -> isocitrate [mitochondrion]
   Genes: C5DUM4_ZYGRC

14. cis-aconitate(3-) to isocitrate (reversible) (arm)
   isocitrate -> pmet_r_0280_REV  (mitochondrion)
   Genes: C5DUM4_ZYGRC or C5E1M3_ZYGRC

15. cis-aconitate(3-) to isocitrate (reversible) (No1)
   1.382e-10 prot_C5DUM4 [cytoplasm] + pmet_r_0280_REV [mitochondrion] -> cis-aconitate [mitochondrion] + H2O [mitochondrion]
   Genes: C5DUM4_ZYGRC

16. citrate to cis-aconitate(3-) (reversible) (arm)
   cis-aconitate + H2O -> pmet_r_0302_REV  (mitochondrion)
   Genes: C5DUM4_ZYGRC or C5E1M3_ZYGRC

17. citrate to cis-aconitate(3-) (reversible) (No1)
   1.382e-10 prot_C5DUM4 [cytoplasm] + pmet_r_0302_REV [mitochondrion] -> citrate [mitochondrion]
   Genes: C5DUM4_ZYGRC

18. citrate to cis-aconitate(3-) (reversible) (No2)
   1.382e-10 prot_C5E1M3 [cytoplasm] + pmet_r_0302_REV [mitochondrion] -> citrate [mitochondrion]
   Genes: C5E1M3_ZYGRC

19. cis-aconitate(3-) to isocitrate (reversible) (No2)
   1.382e-10 prot_C5E1M3 [cytoplasm] + pmet_r_0280_REV [mitochondrion] -> cis-aconitate [mitochondrion] + H2O [mitochondrion]
   Genes: C5E1M3_ZYGRC

20. cis-aconitate(3-) to isocitrate (No2)
   pmet_r_0280 [mitochondrion] + 1.382e-10 prot_C5E1M3 [cytoplasm] -> isocitrate [mitochondrion]
   Genes: C5E1M3_ZYGRC

21. citrate to cis-aconitate(3-) (No2)
   1.382e-10 prot_C5E1M3 [cytoplasm] + pmet_r_0302 [mitochondrion] -> cis-aconitate [mitochondrion] + H2O [mitochondrion]
   Genes: C5E1M3_ZYGRC

22. N-formyl-L-kynurenine amidohydrolase, EC 3.5.1.9
   H2O + N-formyl-L-kynurenine -> formate + H+ + L-kynurenine  (cytoplasm)
   Genes: C5DW84_ZYGRC

23. formate dehydrogenase (arm)
   formate + NAD -> pmet_r_0445  (cytoplasm)
   Genes: ZYRO0G18876g or ZYRO0G19866g or ZYRO0G19866g or ZYRO0G19866g

24. formate dehydrogenase (No1)
   pmet_r_0445 + 8.9606e-06 prot_C5E184 -> CO2 + NADH  (cytoplasm)
   Genes: ZYRO0G18876g

25. formate dehydrogenase (No2)
   pmet_r_0445 + 8.9606e-06 prot_C5E1C4 -> CO2 + NADH  (cytoplasm)
   Genes: ZYRO0G19866g

26. catalase (arm)
   2 hydrogen peroxide -> pmet_r_0255  (cytoplasm)
   Genes: ZYRO0C17842g or ZYRO0G22462g

27. catalase (No1)
   pmet_r_0255 + 2.0129e-05 prot_C5DUL9 -> 2 H2O + oxygen  (cytoplasm)
   Genes: ZYRO0C17842g

28. catalase (No2)
   pmet_r_0255 + 2.0129e-05 prot_C5E1N5 -> 2 H2O + oxygen  (cytoplasm)
   Genes: ZYRO0G22462g

29. catalase (arm)
   2 hydrogen peroxide -> pmet_r_0256  (peroxisome)
   Genes: C5DXX0_ZYGRC or ZYRO0E10318g or ZYRO0E10318g

30. catalase (No1)
   pmet_r_0256 [peroxisome] + 2.2222e-09 prot_C5DXX0 [cytoplasm] -> 2 H2O [peroxisome] + oxygen [peroxisome]
   Genes: C5DXX0_ZYGRC

31. catalase (No2)
   pmet_r_0256 [peroxisome] + 2.2222e-09 prot_C5E502 [cytoplasm] -> 2 H2O [peroxisome] + oxygen [peroxisome]
   Genes: ZYRO0E10318g

32. glutamine synthetase (No1)
   ammonium + ATP + L-glutamate + 3.9124e-05 prot_C5E113 -> ADP + H+ + L-glutamine + phosphate  (cytoplasm)
   Genes: C5E113_ZYGRC

33. tetrahydrofolate aminomethyltransferase (No1)
   5,10-methenyl-THF [mitochondrion] + H2O [mitochondrion] + 3.0899e-07 prot_C5DPI0 [cytoplasm] + 3.0899e-07 prot_C5DSK7 [cytoplasm] + 3.0899e-07 prot_C5DXA8 [cytoplasm] + 3.0899e-07 prot_C5E4R6 [cytoplasm] -> 5-formyltetrahydrofolic acid [mitochondrion] + H+ [mitochondrion]
   Genes: C5DSK7_ZYGRC and C5DPI0_ZYGRC and C5DXA8_ZYGRC and C5E4R6_ZYGRC

34. 2-methylcitrate synthase, EC 2.3.3.1
   H2O + oxaloacetate + propionyl-CoA -> 2-methylcitrate + CoA + H+  (mitochondrion)
   Genes: C5DXE7_ZYGRC

35. acetyl-CoA C-acetyltransferase, EC 2.3.1.9
   2 acetyl-CoA -> acetoacetyl-CoA + CoA  (cytoplasm)
   Genes: C5DPE5_ZYGRC

36. acetyl-CoA C-acetyltransferase (reversible), EC 2.3.1.9
   acetoacetyl-CoA + CoA -> 2 acetyl-CoA  (cytoplasm)
   Genes: C5DPE5_ZYGRC

37. malate synthase, EC 2.3.3.9
   acetyl-CoA + glyoxylate + H2O -> (S)-malate + CoA + H+  (cytoplasm)
   Genes: C5DSE8_ZYGRC

38. malate dehydrogenase, cytoplasmic (No1)
   (S)-malate + NAD + 1.5432e-05 prot_C5DSS7 -> H+ + NADH + oxaloacetate  (cytoplasm)
   Genes: C5DSS7_ZYGRC

39. malate dehydrogenase, cytoplasmic (reversible) (No1)
   H+ + NADH + oxaloacetate + 6.101e-08 prot_C5DSS7 -> (S)-malate + NAD  (cytoplasm)
   Genes: C5DSS7_ZYGRC

40. alanine glyoxylate aminotransferase, EC 2.6.1.44
   glyoxylate + L-alanine -> L-glycine + pyruvate  (cytoplasm)
   Genes: C5DX89_ZYGRC

41. glycine hydroxymethyltransferase (reversible) (arm)
   5,10-methylenetetrahydrofolate + H2O + L-glycine -> pmet_r_0502_REV  (cytoplasm)
   Genes: C5DRK3_ZYGRC or C5DX90_ZYGRC

42. glycine hydroxymethyltransferase (reversible) (No1)
   1.7581e-05 prot_C5DRK3 + pmet_r_0502_REV -> L-serine + THF  (cytoplasm)
   Genes: C5DRK3_ZYGRC

43. glycine hydroxymethyltransferase (arm)
   L-serine + THF -> pmet_r_0502  (cytoplasm)
   Genes: C5DRK3_ZYGRC or C5DX90_ZYGRC

44. glycine hydroxymethyltransferase (No1)
   pmet_r_0502 + 1.8519e-05 prot_C5DRK3 -> 5,10-methylenetetrahydrofolate + H2O + L-glycine  (cytoplasm)
   Genes: C5DRK3_ZYGRC

45. glycine hydroxymethyltransferase (No2)
   pmet_r_0502 + 1.8519e-05 prot_C5DX90 -> 5,10-methylenetetrahydrofolate + H2O + L-glycine  (cytoplasm)
   Genes: C5DX90_ZYGRC

46. glycine hydroxymethyltransferase (reversible) (No2)
   1.7581e-05 prot_C5DX90 + pmet_r_0502_REV -> L-serine + THF  (cytoplasm)
   Genes: C5DX90_ZYGRC

47. isocitrate lyase, EC 4.1.3.1, 4.1.3.30
   isocitrate -> glyoxylate + succinate  (cytoplasm)
   Genes: C5DTG2_ZYGRC

48. citrate to cis-aconitate(3-), cytoplasmic (arm)
   citrate -> pmet_r_0303  (cytoplasm)
   Genes: C5DUM4_ZYGRC or C5E1M3_ZYGRC

49. citrate to cis-aconitate(3-), cytoplasmic (No1)
   1.382e-10 prot_C5DUM4 + pmet_r_0303 -> cis-aconitate + H2O  (cytoplasm)
   Genes: C5DUM4_ZYGRC

50. cis-aconitate(3-) to isocitrate (arm)
   cis-aconitate + H2O -> pmet_r_2305  (cytoplasm)
   Genes: C5DUM4_ZYGRC or C5E1M3_ZYGRC

51. cis-aconitate(3-) to isocitrate (No1)
   1.382e-10 prot_C5DUM4 + pmet_r_2305 -> isocitrate  (cytoplasm)
   Genes: C5DUM4_ZYGRC

52. cis-aconitate(3-) to isocitrate (reversible) (arm)
   isocitrate -> pmet_r_2305_REV  (cytoplasm)
   Genes: C5DUM4_ZYGRC or C5E1M3_ZYGRC

53. cis-aconitate(3-) to isocitrate (reversible) (No1)
   1.382e-10 prot_C5DUM4 + pmet_r_2305_REV -> cis-aconitate + H2O  (cytoplasm)
   Genes: C5DUM4_ZYGRC

54. citrate to cis-aconitate(3-), cytoplasmic (reversible) (arm)
   cis-aconitate + H2O -> pmet_r_0303_REV  (cytoplasm)
   Genes: C5DUM4_ZYGRC or C5E1M3_ZYGRC

55. citrate to cis-aconitate(3-), cytoplasmic (reversible) (No1)
   1.382e-10 prot_C5DUM4 + pmet_r_0303_REV -> citrate  (cytoplasm)
   Genes: C5DUM4_ZYGRC

56. citrate to cis-aconitate(3-), cytoplasmic (reversible) (No2)
   1.382e-10 prot_C5E1M3 + pmet_r_0303_REV -> citrate  (cytoplasm)
   Genes: C5E1M3_ZYGRC

57. cis-aconitate(3-) to isocitrate (reversible) (No2)
   1.382e-10 prot_C5E1M3 + pmet_r_2305_REV -> cis-aconitate + H2O  (cytoplasm)
   Genes: C5E1M3_ZYGRC

58. cis-aconitate(3-) to isocitrate (No2)
   1.382e-10 prot_C5E1M3 + pmet_r_2305 -> isocitrate  (cytoplasm)
   Genes: C5E1M3_ZYGRC

59. citrate to cis-aconitate(3-), cytoplasmic (No2)
   1.382e-10 prot_C5E1M3 + pmet_r_0303 -> cis-aconitate + H2O  (cytoplasm)
   Genes: C5E1M3_ZYGRC

60. glycine cleavage system (No1)
   L-glycine [mitochondrion] + NAD [mitochondrion] + THF [mitochondrion] + 3.0899e-07 prot_C5DPI0 [cytoplasm] + 3.0899e-07 prot_C5DSK7 [cytoplasm] + 3.0899e-07 prot_C5DXA8 [cytoplasm] + 3.0899e-07 prot_C5E4R6 [cytoplasm] -> 5,10-methylenetetrahydrofolate [mitochondrion] + ammonium [mitochondrion] + CO2 [mitochondrion] + NADH [mitochondrion]
   Genes: C5DSK7_ZYGRC and C5DPI0_ZYGRC and C5DXA8_ZYGRC and C5E4R6_ZYGRC

61. glycine hydroxymethyltransferase (reversible) (arm)
   5,10-methylenetetrahydrofolate + H2O + L-glycine -> pmet_r_0503_REV  (mitochondrion)
   Genes: C5DRK3_ZYGRC or C5DX90_ZYGRC

62. glycine hydroxymethyltransferase (reversible) (No1)
   1.7581e-05 prot_C5DRK3 [cytoplasm] + pmet_r_0503_REV [mitochondrion] -> L-serine [mitochondrion] + THF [mitochondrion]
   Genes: C5DRK3_ZYGRC

63. glycine hydroxymethyltransferase (arm)
   L-serine + THF -> pmet_r_0503  (mitochondrion)
   Genes: C5DRK3_ZYGRC or C5DX90_ZYGRC

64. glycine hydroxymethyltransferase (No1)
   1.8519e-05 prot_C5DRK3 [cytoplasm] + pmet_r_0503 [mitochondrion] -> 5,10-methylenetetrahydrofolate [mitochondrion] + H2O [mitochondrion] + L-glycine [mitochondrion]
   Genes: C5DRK3_ZYGRC

65. glycine-cleavage complex (lipoamide) (No1)
   H+ [mitochondrion] + L-glycine [mitochondrion] + lipoamide [mitochondrion] + 4.2801e-07 prot_C5DPI0 [cytoplasm] + 4.2801e-07 prot_C5DSK7 [cytoplasm] + 4.2801e-07 prot_C5DXA8 [cytoplasm] + 4.2801e-07 prot_C5E4R6 [cytoplasm] -> CO2 [mitochondrion] + S(8)-aminomethyldihydrolipoamide [mitochondrion]
   Genes: C5DSK7_ZYGRC and C5DPI0_ZYGRC and C5DXA8_ZYGRC and C5E4R6_ZYGRC

66. glycine-cleavage system (lipoamide) (No1)
   S(8)-aminomethyldihydrolipoamide [mitochondrion] + THF [mitochondrion] + 3.0899e-07 prot_C5DPI0 [cytoplasm] + 3.0899e-07 prot_C5DSK7 [cytoplasm] + 3.0899e-07 prot_C5DXA8 [cytoplasm] + 3.0899e-07 prot_C5E4R6 [cytoplasm] -> 5,10-methylenetetrahydrofolate [mitochondrion] + ammonium [mitochondrion] + dihydrolipoamide [mitochondrion]
   Genes: C5DSK7_ZYGRC and C5DPI0_ZYGRC and C5DXA8_ZYGRC and C5E4R6_ZYGRC

67. glycine-cleavage complex (lipoamide) (arm)
   dihydrolipoamide + NAD -> pmet_r_0505  (mitochondrion)
   Genes: (C5DSK7_ZYGRC and C5DPI0_ZYGRC and C5DXA8_ZYGRC and C5E4R6_ZYGRC) or (C5DY60_ZYGRC and C5DXA8_ZYGRC and C5DP90_ZYGRC)

68. glycine-cleavage complex (lipoamide) (No1)
   3.0899e-07 prot_C5DPI0 [cytoplasm] + 3.0899e-07 prot_C5DSK7 [cytoplasm] + 3.0899e-07 prot_C5DXA8 [cytoplasm] + 3.0899e-07 prot_C5E4R6 [cytoplasm] + pmet_r_0505 [mitochondrion] -> H+ [mitochondrion] + lipoamide [mitochondrion] + NADH [mitochondrion]
   Genes: C5DSK7_ZYGRC and C5DPI0_ZYGRC and C5DXA8_ZYGRC and C5E4R6_ZYGRC

69. oxoglutarate dehydrogenase (lipoamide) (No1)
   2-oxoglutarate [mitochondrion] + H+ [mitochondrion] + lipoamide [mitochondrion] + 4.2801e-07 prot_C5DXA8 [cytoplasm] + 4.2801e-07 prot_C5DP90 [cytoplasm] + 4.2801e-07 prot_C5DY60 [cytoplasm] -> CO2 [mitochondrion] + S(8)-succinyldihydrolipoamide [mitochondrion]
   Genes: C5DY60_ZYGRC and C5DXA8_ZYGRC and C5DP90_ZYGRC

70. oxoglutarate dehydrogenase (dihydrolipoamide S-succinyltransferase) (No1)
   CoA [mitochondrion] + S(8)-succinyldihydrolipoamide [mitochondrion] + 3.0899e-07 prot_C5DXA8 [cytoplasm] + 3.0899e-07 prot_C5DP90 [cytoplasm] + 3.0899e-07 prot_C5DY60 [cytoplasm] -> dihydrolipoamide [mitochondrion] + succinyl-CoA [mitochondrion]
   Genes: C5DY60_ZYGRC and C5DXA8_ZYGRC and C5DP90_ZYGRC

71. glycine-cleavage complex (lipoamide) (No2)
   3.0899e-07 prot_C5DXA8 [cytoplasm] + pmet_r_0505 [mitochondrion] + 3.0899e-07 prot_C5DP90 [cytoplasm] + 3.0899e-07 prot_C5DY60 [cytoplasm] -> H+ [mitochondrion] + lipoamide [mitochondrion] + NADH [mitochondrion]
   Genes: C5DY60_ZYGRC and C5DXA8_ZYGRC and C5DP90_ZYGRC

72. glycine-cleavage complex (lipoylprotein) (No1)
   H+ [mitochondrion] + L-glycine [mitochondrion] + lipoylprotein [mitochondrion] + 3.0899e-07 prot_C5DPI0 [cytoplasm] + 3.0899e-07 prot_C5DSK7 [cytoplasm] + 3.0899e-07 prot_C5DXA8 [cytoplasm] + 3.0899e-07 prot_C5E4R6 [cytoplasm] -> CO2 [mitochondrion] + S(8)-aminomethyldihydrolipoylprotein [mitochondrion]
   Genes: C5DSK7_ZYGRC and C5DPI0_ZYGRC and C5DXA8_ZYGRC and C5E4R6_ZYGRC

73. glycine-cleavage complex (lipoylprotein) (No1)
   S(8)-aminomethyldihydrolipoylprotein [mitochondrion] + THF [mitochondrion] + 3.0899e-07 prot_C5DPI0 [cytoplasm] + 3.0899e-07 prot_C5DSK7 [cytoplasm] + 3.0899e-07 prot_C5DXA8 [cytoplasm] + 3.0899e-07 prot_C5E4R6 [cytoplasm] -> 5,10-methylenetetrahydrofolate [mitochondrion] + ammonium [mitochondrion] + dihydrolipoylprotein [mitochondrion]
   Genes: C5DSK7_ZYGRC and C5DPI0_ZYGRC and C5DXA8_ZYGRC and C5E4R6_ZYGRC

74. glycine-cleavage complex (lipoylprotein) (No1)
   dihydrolipoylprotein [mitochondrion] + NAD [mitochondrion] + 3.0899e-07 prot_C5DPI0 [cytoplasm] + 3.0899e-07 prot_C5DSK7 [cytoplasm] + 3.0899e-07 prot_C5DXA8 [cytoplasm] + 3.0899e-07 prot_C5E4R6 [cytoplasm] -> H+ [mitochondrion] + lipoylprotein [mitochondrion] + NADH [mitochondrion]
   Genes: C5DSK7_ZYGRC and C5DPI0_ZYGRC and C5DXA8_ZYGRC and C5E4R6_ZYGRC

75. glycine hydroxymethyltransferase (No2)
   1.8519e-05 prot_C5DX90 [cytoplasm] + pmet_r_0503 [mitochondrion] -> 5,10-methylenetetrahydrofolate [mitochondrion] + H2O [mitochondrion] + L-glycine [mitochondrion]
   Genes: C5DX90_ZYGRC

76. glycine hydroxymethyltransferase (reversible) (No2)
   1.7581e-05 prot_C5DX90 [cytoplasm] + pmet_r_0503_REV [mitochondrion] -> L-serine [mitochondrion] + THF [mitochondrion]
   Genes: C5DX90_ZYGRC

77. malate dehydrogenase (No1)
   (S)-malate [mitochondrion] + NAD [mitochondrion] + 1.5432e-05 prot_C5E3W9 [cytoplasm] -> H+ [mitochondrion] + NADH [mitochondrion] + oxaloacetate [mitochondrion]
   Genes: C5E3W9_ZYGRC

78. malate dehydrogenase (reversible) (No1)
   H+ [mitochondrion] + NADH [mitochondrion] + oxaloacetate [mitochondrion] + 6.101e-08 prot_C5E3W9 [cytoplasm] -> (S)-malate [mitochondrion] + NAD [mitochondrion]
   Genes: C5E3W9_ZYGRC